Type II secretion/Type IV pili in Fundicoccus culcitae DM20194951

Genome GCF_024661895.1 (Bacilli); 4 of 27 orthologous groups present.

- GspE, Type II secretion system/type IV pilus assembly ATPase GspE/PulE/PilB (COG2804): NRE15_RS00760 (WP_313793735.1, 350 aa)
- GspF, Type II secretion system/type IV pilus membrane platform protein GspF/PulF/PilC (COG1459): NRE15_RS00755 (WP_313793734.1, 357 aa)
- GspO, Type II secretion system/type IV prepilin peptidase GspO/PulO/PilD (COG2165): NRE15_RS00740 (WP_313793731.1, 106 aa), NRE15_RS00745 (WP_313793732.1, 143 aa)
- PilF, Type IV pilus assembly pilotin PilF, contains TPR repeats (COG3063): NRE15_RS02465 (WP_313794038.1, 432 aa)
Not found in this genome: EpsS (COG6003), FimT (COG4970), GspC (COG3031), GspD (COG1450), GspL (COG4972), GspM (COG3166), GspN (COG6001), GspO (COG1989), GspS (COG6002), ComE (COG4796), PulJ (COG4795), PilO (COG3167), FimV (COG3170), PilA (COG4969), PilE (COG4968), PilJ (COG6004), PilT (COG2805), PilV (COG4967), PilW (COG4966), PilX (COG4726), PilY1 (COG3419), PilX2 (COG6006), PilY2 (COG6005)
